Pathway: Tryptophan metabolism - Salvia hispanica (chia)
KEGG pathway shis00380
Organism: Salvia hispanica (chia) (Eukaryotes > Plants > Eudicots > Mint family)
Projected from a reference pathway through KEGG orthologs, so not all of it need apply to this organism.
Class: Metabolism > Amino acid metabolism

[Melatonin biosynthesis, plants, tryptophan => serotonin => melatonin (module M00936, partly present)]
1. L-Tryptophan => Tryptamine. L-Tryptophan <=> Tryptamine + CO2 (R00685, EC 4.1.1.105, 4.1.1.28). Catalysed by aromatic-L-amino-acid/L-tryptophan decarboxylase: 125186894, TYRDC (125217952), 125187762, 125193721.
2. Tryptamine => Serotonin. Reaction R12659. No gene is listed for this step.
3. Serotonin => N-Acetylserotonin. Acetyl-CoA + Serotonin <=> CoA + N-Acetylserotonin (R02911, EC 2.3.1.87). Catalysed by aralkylamine N-acetyltransferase: 125215736, NSI (125192541).
4. N-Acetylserotonin => Melatonin. S-Adenosyl-L-methionine + N-Acetylserotonin <=> S-Adenosyl-L-homocysteine + Melatonin (R03130, EC 2.1.1.4). Catalysed by caffeic acid 3-O-methyltransferase / acetylserotonin O-methyltransferase / flavone 3'-O-methyltransferase: 125217723, 125209845, 125197435, 125212956; acetylserotonin O-methyltransferase, plant: 125215716, 125215945, 125191599, 125197083, 125197235, 125211534, 125212072, 125212672, 125220153.

[Further reactions]
* 5-Hydroxy-L-tryptophan => Serotonin. 5-Hydroxy-L-tryptophan <=> Serotonin + CO2 (R02701, EC 4.1.1.28). Catalysed by aromatic-L-amino-acid/L-tryptophan decarboxylase: 125186894, TYRDC, 125187762, 125193721.
* 3-Hydroxyanthranilate => Cinnavalininate. 2 3-Hydroxyanthranilate + 4 Oxygen <=> Cinnavalininate + 2 Superoxide + 2 Hydrogen peroxide + 2 H+ (R02670, EC 1.11.1.6). Catalysed by catalase: 125217835, 125219009, 125201192.
* Indole-3-acetate => 2-Oxoindole-3-acetate. Indole-3-acetate + 2-Oxoglutarate + Oxygen <=> 2-Oxoindole-3-acetate + Succinate + CO2 (R12501, EC 1.14.11.-). Catalysed by 2-oxoglutarate-dependent dioxygenase: 125217101, 125197462, 125212649.
* Indole-3-acetaldehyde => Indole-3-acetate. Indole-3-acetaldehyde + NAD+ + H2O <=> Indole-3-acetate + NADH + H+ (R02678, EC 1.2.1.3). Catalysed by aldehyde dehydrogenase (NAD+): 125209037, ALDH3F1 (125209917), 125220705, 125221212, 125221214, 125221545, 125201933, 125214559, 125222771, 125223625, ALDH2B7 (125204058), 125204180; aldehyde dehydrogenase family 7 member A1: 125207407, 125208530.
* Indolepyruvate => Indole-3-acetate. Indolepyruvate + NADPH + H+ + Oxygen <=> Indole-3-acetate + NADP+ + H2O + CO2 (R10181, EC 1.14.13.168). Catalysed by indole-3-pyruvate monooxygenase: 125187811, 125189672, 125190079, 125216262, 125216721, 125195280, 125208414, 125197132, 125197220, 125211436, 125219922, 125212420, 125203090.
* Indolepyruvate => L-Tryptophan. L-Methionine + Indolepyruvate <=> 4-Methylthio-2-oxobutanoic acid + L-Tryptophan (R12055, EC 2.6.1.-). Catalysed by aromatic aminotransferase: 125203830.
* (Indol-3-yl)acetamide => Indole-3-acetate. (Indol-3-yl)acetamide + H2O <=> Indole-3-acetate + Ammonia (R03096, EC 3.5.1.4). Catalysed by amidase: 125190782, AMI1 (125201130).
* Indolylmethylthiohydroximate => Indolylmethyl-desulfoglucosinolate. Indolylmethylthiohydroximate + UDP-glucose <=> Indolylmethyl-desulfoglucosinolate + UDP (R08164, EC 2.4.1.195). Catalysed by N-hydroxythioamide S-beta-glucosyltransferase: UGT74B1 (125205543).
* L-Tryptophan => Indolepyruvate. L-Tryptophan + Pyruvate <=> Indolepyruvate + L-Alanine (R10180, EC 2.6.1.99). Catalysed by L-tryptophan---pyruvate aminotransferase: 125185903, 125191290, 125206792, 125206793, 125207079, 125208068, 125208614, 125210496, 125210498.
* 2-Oxoadipate => Glutaryl-CoA. 2-Oxoadipate + CoA + NAD+ <=> Glutaryl-CoA + CO2 + NADH + H+ (R01933, EC 1.2.1.-). Catalysed by dihydrolipoyl dehydrogenase: 125185625, 125204816, 125205348, 125205643, 125193974, 125214654; 2-oxoglutarate dehydrogenase E2 component (dihydrolipoamide succinyltransferase): 125205331, 125222745.
* Crotonoyl-CoA => (S)-3-Hydroxybutanoyl-CoA. (S)-3-Hydroxybutanoyl-CoA <=> Crotonoyl-CoA + H2O (R03026, EC 4.2.1.17). Catalysed by enoyl-CoA hydratase: ECHIA (125194356).
* Acetoacetyl-CoA => Acetyl-CoA. 2 Acetyl-CoA <=> CoA + Acetoacetyl-CoA (R00238, EC 2.3.1.9). Catalysed by acetyl-CoA C-acetyltransferase: 125187879, 125196454, 125202763.
* 5-Hydroxykynurenine => 5-Hydroxykynurenamine. 5-Hydroxykynurenamine + CO2 <=> 5-Hydroxykynurenine (R04909, EC 4.1.1.28). Catalysed by aromatic-L-amino-acid/L-tryptophan decarboxylase: 125186894, TYRDC, 125187762, 125193721.
* 5-Hydroxyindoleacetaldehyde => 5-Hydroxyindoleacetate. 5-Hydroxyindoleacetaldehyde + NAD+ + H2O <=> 5-Hydroxyindoleacetate + H+ + NADH (R04903, EC 1.2.1.3). Catalysed by aldehyde dehydrogenase (NAD+): 125209037, ALDH3F1, 125220705, 125221212, 125221214, 125221545, 125201933, 125214559, 125222771, 125223625, ALDH2B7, 125204180; aldehyde dehydrogenase family 7 member A1: 125207407, 125208530.
